Organism: Homo sapiens
Evidence: text mining, prediction, high-throughput screens or automatic expansion of pathway diagrams; not curated as such by hand

Text-mined or predicted regulation:
Transcription factors without a cited paper, each regulates transcription of [this gene product]: CEBPA, CTCF, FOXA1, MITF [PAZAR, DoRothEA confidence D]

Target: ZNF439
Identifier: Q8NDP4
Protein name: Zinc finger protein 439